Organism: Smittium angustum. Proteins placed by automatic annotation (unreviewed entries).

Member: ribonucleoside-diphosphate reductase (EC 1.17.4.1). Genes: BB558_002043 (A0A2U1J9N9)
  a 2'-deoxyribonucleoside 5'-diphosphate + [thioredoxin]-disulfide + H2O = a ribonucleoside 5'-diphosphate + [thioredoxin]-dithiol [RHEA:23252]

Pathway: DNA replication (genetic information processing) in Smittium angustum.
